Threonine and Lysine Metabolism in Hyphomonas polymorpha PS728
Subsystem of EMBL GEMs Hyphomonas polymorpha PS728, a genome-scale metabolic model of Hyphomonas polymorpha PS728. It holds 12 reactions and 16 genes.
The model file names no subsystems; reactions are grouped by the subsystem or pathway that their identifiers have in BiGG, VMH, KEGG or MetaCyc, so a group may be only a fragment of its pathway.

1. Aspartate-semialdehyde dehydrogenase, EC 1.2.1.11
   L-Aspartate 4-semialdehyde + NADP+ + Phosphate <-> 4-Phospho-L-aspartate + H+ + NADPH  (cytosol)
   Genes: WP_035595011.1 or WP_035597204.1

2. Aspartate kinase, EC 2.7.2.4
   L-Aspartate + ATP <-> 4-Phospho-L-aspartate + ADP  (cytosol)
   Genes: WP_035595597.1 or WP_035598391.1

3. L-allo-threonine dehydrogenase, EC 1.1.1.381
   L-Allo-threonine + NADP+ <-> L-2-Amino-3-oxobutanoate + H+ + NADPH  (cytosol)
   Genes: WP_035597195.1

4. Dihydrodipicolinate synthase
   L-Aspartate 4-semialdehyde + Pyruvate -> 2,3-Dihydrodipicolinate + H+ + 2 H2O  (cytosol)
   Genes: WP_035598289.1

5. Dihydrodipicolinate reductase (NADPH), EC 1.3.1.26
   2,3-Dihydrodipicolinate + H+ + NADPH -> NADP+ + 2,3,4,5-Tetrahydrodipicolinate  (cytosol)
   Genes: WP_035593809.1

6. Tetrahydrodipicolinate succinylase, EC 2.3.1.117
   H2O + Succinyl-CoA + 2,3,4,5-Tetrahydrodipicolinate -> CoA + N-Succinyl-2-L-amino-6-oxoheptanedioate  (cytosol)
   Genes: WP_035593794.1

7. Succinyldiaminopimelate transaminase, EC 2.6.1.17
   2-Oxoglutarate + N-Succinyl-LL-2,6-diaminoheptanedioate <-> L-Glutamate + N-Succinyl-2-L-amino-6-oxoheptanedioate  (cytosol)
   Genes: WP_035594057.1 or WP_035600534.1

8. Homoserine kinase, EC 2.7.1.39
   ATP + L-Homoserine -> ADP + H+ + O-Phospho-L-homoserine  (cytosol)
   Genes: WP_035599630.1

9. Threonine synthase, EC 4.2.3.1
   H2O + O-Phospho-L-homoserine -> Phosphate + L-Threonine  (cytosol)
   Genes: WP_035598777.1

10. Succinyl-diaminopimelate desuccinylase, EC 3.5.1.18
   H2O + N-Succinyl-LL-2,6-diaminoheptanedioate -> LL-2,6-Diaminoheptanedioate + Succinate  (cytosol)
   Genes: WP_035595889.1 or WP_035598720.1

11. Diaminopimelate epimerase, EC 5.1.1.7
   LL-2,6-Diaminoheptanedioate <-> Meso-2,6-Diaminoheptanedioate  (cytosol)
   Genes: WP_035597429.1

12. Diaminopimelate decarboxylase, EC 4.1.1.20
   Meso-2,6-Diaminoheptanedioate + H+ -> CO2 + L-Lysine  (cytosol)
   Genes: WP_035600993.1